Polypeptide chain elongation in Bordetella genomosp. 13

Class: Protein biosynthesis. Proteins placed by automatic annotation (unreviewed entries).

Other members. Genes: efp (CAL15_11240, A0A1W6ZC25)
